MapMan bin: Chromatin organisation > post-translational histone modification > histone deacetylation > HD1 histone deacetylase family > class-I histone deacetylase activities > SNL-HDA19 histone deacetylase complex
Species: Zea mays
Database: MapMan bin assignment (PLAZA 5.0)
Identifier: 12.3.2.1.1.2
Parent bin: Chromatin organisation > post-translational histone modification > histone deacetylation > HD1 histone deacetylase family > class-I histone deacetylase activities
Child terms with annotated genes: Chromatin organisation > post-translational histone modification > histone deacetylation > HD1 histone deacetylase family > class-I histone deacetylase activities > SNL-HDA19 histone deacetylase complex > deacetylase component HDA19 (4); Chromatin organisation > post-translational histone modification > histone deacetylation > HD1 histone deacetylase family > class-I histone deacetylase activities > SNL-HDA19 histone deacetylase complex > key scaffold component SNL (3); Chromatin organisation > post-translational histone modification > histone deacetylation > HD1 histone deacetylase family > class-I histone deacetylase activities > SNL-HDA19 histone deacetylase complex > associated component SAP18 (3); Chromatin organisation > post-translational histone modification > histone deacetylation > HD1 histone deacetylase family > class-I histone deacetylase activities > SNL-HDA19 histone deacetylase complex > associated component SAP30 (2); Chromatin organisation > post-translational histone modification > histone deacetylation > HD1 histone deacetylase family > class-I histone deacetylase activities > SNL-HDA19 histone deacetylase complex > associated component HDC1/Rxt3 (2)

Chromatin organisation > post-translational histone modification > histone deacetylation > HD1 histone deacetylase family > class-I histone deacetylase activities > SNL-HDA19 histone deacetylase complex > deacetylase component HDA19 (4):
HDA108, LOC100193206, LOC100276617, LOC541931

Chromatin organisation > post-translational histone modification > histone deacetylation > HD1 histone deacetylase family > class-I histone deacetylase activities > SNL-HDA19 histone deacetylase complex > key scaffold component SNL (3):
- LOC103634740 (paired amphipathic helix protein Sin3-like 4)
- LOC103629312 (paired amphipathic helix protein Sin3-like 4)
- LOC103649898 (paired amphipathic helix protein Sin3-like 3)

Chromatin organisation > post-translational histone modification > histone deacetylation > HD1 histone deacetylase family > class-I histone deacetylase activities > SNL-HDA19 histone deacetylase complex > associated component SAP18 (3):
- LOC100194333 (histone deacetylase complex subunit SAP18)
- LOC100381502 (histone deacetylase complex subunit SAP18)
- Zm00001eb230390

Chromatin organisation > post-translational histone modification > histone deacetylation > HD1 histone deacetylase family > class-I histone deacetylase activities > SNL-HDA19 histone deacetylase complex > associated component SAP30 (2):
LOC100384613, LOC100276938

Chromatin organisation > post-translational histone modification > histone deacetylation > HD1 histone deacetylase family > class-I histone deacetylase activities > SNL-HDA19 histone deacetylase complex > associated component HDC1/Rxt3 (2):
- LOC100216933 (uncharacterized LOC100216933)
- LOC100279228 (uncharacterized LOC100279228)
